Pentose phosphate pathway in Temnothorax curvispinosus

Class: Carbohydrate degradation. Proteins placed by automatic annotation (unreviewed entries).

Sub-pathway: D-ribose 5-phosphate from D-ribulose 5-phosphate (non-oxidative stage)
Step 1 of 1: ribose-5-phosphate isomerase (EC 5.3.1.6). Genes: LOC112461161 (A0A6J1QM19)
  aldehydo-D-ribose 5-phosphate = D-ribulose 5-phosphate [RHEA:14657]

Sub-pathway: D-glyceraldehyde 3-phosphate and beta-D-fructose 6-phosphate from D-ribose 5-phosphate and D-xylulose 5-phosphate (non-oxidative stage)
Step 2 of 3: transaldolase (EC 2.2.1.2). Genes: LOC112452466 (A0A6J1PGT0)
  D-sedoheptulose 7-phosphate + D-glyceraldehyde 3-phosphate = D-erythrose 4-phosphate + beta-D-fructose 6-phosphate [RHEA:17053]

Sub-pathway: D-ribulose 5-phosphate from D-glucose 6-phosphate (oxidative stage)
Step 1 of 3: glucose-6-phosphate dehydrogenase (NADP(+)) (EC 1.1.1.49); glucose-6-phosphate dehydrogenase [NAD(P)(+)] (EC 1.1.1.363). Genes: LOC112456087 (A0A6J1PXS4)
  D-glucose 6-phosphate + NADP(+) = 6-phospho-D-glucono-1,5-lactone + NADPH + H(+) [RHEA:15841]
Step 2 of 3: 6-phosphogluconolactonase (EC 3.1.1.31). Genes: LOC112454532 (A0A6J1PR63)
  6-phospho-D-glucono-1,5-lactone + H2O = 6-phospho-D-gluconate + H(+) [RHEA:12556]
Step 3 of 3: phosphogluconate dehydrogenase (NADP(+)-dependent, decarboxylating) (EC 1.1.1.44). Genes: LOC112460574 (A0A6J1QGY5)
  6-phospho-D-gluconate + NADP(+) = D-ribulose 5-phosphate + CO2 + NADPH [RHEA:10116]
